A KEGG organism pathway
Organism: Devosia oryziradicis (Prokaryotes > Bacteria > Alphaproteobacteria > Devosia)
Projected from a reference pathway through KEGG orthologs, so not all of it need apply to this organism.

Reaction sequence 1:
1) Pyruvate + Thiamin diphosphate => 2-(alpha-Hydroxyethyl)thiamine diphosphate. Pyruvate + Thiamin diphosphate <=> 2-(alpha-Hydroxyethyl)thiamine diphosphate + CO2 (R00014, EC 1.2.4.1). Catalysed by pyruvate dehydrogenase E1 component subunit alpha: pdhA (JI749_11565); pyruvate dehydrogenase E1 component subunit beta: JI749_11555; pyruvate dehydrogenase E1 component: JI749_08470.
2) 2-(alpha-Hydroxyethyl)thiamine diphosphate + Enzyme N6-(lipoyl)lysine <=> [Dihydrolipoyllysine-residue acetyltransferase] S-acetyldihydrolipoyllysine + Thiamin diphosphate (R03270, EC 1.2.4.1). Catalysed by pyruvate dehydrogenase E1 component subunit alpha: pdhA; pyruvate dehydrogenase E1 component subunit beta: JI749_11555; pyruvate dehydrogenase E1 component: JI749_08470.
3) [Dihydrolipoyllysine-residue acetyltransferase] S-acetyldihydrolipoyllysine => Acetyl-CoA + Enzyme N6-(dihydrolipoyl)lysine. Acetyl-CoA + Enzyme N6-(dihydrolipoyl)lysine <=> CoA + [Dihydrolipoyllysine-residue acetyltransferase] S-acetyldihydrolipoyllysine (R02569, EC 2.3.1.12). Catalysed by pyruvate dehydrogenase E2 component (dihydrolipoyllysine-residue acetyltransferase): JI749_11550.
  Alternative to steps 1-3: Pyruvate => Acetyl-CoA. Pyruvate + CoA + NAD+ <=> Acetyl-CoA + CO2 + NADH + H+ (R00209, EC 1.2.1.104). Catalysed by pyruvate dehydrogenase E1 component subunit alpha: pdhA; pyruvate dehydrogenase E1 component subunit beta: JI749_11555; pyruvate dehydrogenase E1 component: JI749_08470; dihydrolipoyl dehydrogenase: JI749_06880, lpdA (JI749_11540); pyruvate dehydrogenase E2 component (dihydrolipoyllysine-residue acetyltransferase): JI749_11550.
4) Enzyme N6-(dihydrolipoyl)lysine <=> Enzyme N6-(lipoyl)lysine. Enzyme N6-(dihydrolipoyl)lysine + NAD+ <=> Enzyme N6-(lipoyl)lysine + NADH + H+ (R07618, EC 1.8.1.4). Catalysed by dihydrolipoyl dehydrogenase: JI749_06880, lpdA.

Reaction sequence 2:
1) Octanoyl-[acp] => [Lipoyl-carrier protein E2]-N6-octanoyl-L-lysine. Octanoyl-[acp] + Lipoyl-carrier protein E2 <=> [Lipoyl-carrier protein E2]-N6-octanoyl-L-lysine + Acyl-carrier protein (R12427, EC 2.3.1.181). Catalysed by lipoyl(octanoyl) transferase: lipB (JI749_10985).
2) [Lipoyl-carrier protein E2]-N6-octanoyl-L-lysine => Enzyme N6-(dihydrolipoyl)lysine. [Lipoyl-carrier protein E2]-N6-octanoyl-L-lysine + [Fe-S] cluster scaffold protein carrying a [4Fe-4S]2+ cluster + 2 S-Adenosyl-L-methionine + 2 Reduced [2Fe-2S] ferredoxin + 8 H+ <=> Enzyme N6-(dihydrolipoyl)lysine + [Fe-S] cluster scaffold protein + 2 Hydrogen sulfide + 4 Fe2+ + 2 L-Methionine + 2 5'-Deoxyadenosine + 2 Oxidized [2Fe-2S] ferredoxin (R12423, EC 2.8.1.8). Catalysed by lipoyl synthase: lipA (JI749_11525).
3) From the substrate of step 1: Octanoyl-[acp] => [Glycine cleavage system H]-N6-octanoyl-L-lysine. Octanoyl-[acp] + Glycine cleavage system H <=> [Glycine cleavage system H]-N6-octanoyl-L-lysine + Acyl-carrier protein (R12428, EC 2.3.1.181). Catalysed by lipoyl(octanoyl) transferase: lipB.
4) [Glycine cleavage system H]-N6-octanoyl-L-lysine => Dihydrolipoylprotein. [Glycine cleavage system H]-N6-octanoyl-L-lysine + [Fe-S] cluster scaffold protein carrying a [4Fe-4S]2+ cluster + 2 S-Adenosyl-L-methionine + 2 Reduced [2Fe-2S] ferredoxin + 8 H+ <=> Dihydrolipoylprotein + [Fe-S] cluster scaffold protein + 2 Hydrogen sulfide + 4 Fe2+ + 2 L-Methionine + 2 5'-Deoxyadenosine + 2 Oxidized [2Fe-2S] ferredoxin (R12424, EC 2.8.1.8). Catalysed by lipoyl synthase: lipA.

Reaction sequence 3:
1) Glycine + Lipoylprotein <=> [Protein]-S8-aminomethyldihydrolipoyllysine + CO2 (R03425, EC 1.4.4.2). Catalysed by glycine cleavage system P protein (glycine dehydrogenase) subunit 1: gcvPA (JI749_15980); glycine cleavage system P protein (glycine dehydrogenase) subunit 2: gcvPB (JI749_15985).
2) [Protein]-S8-aminomethyldihydrolipoyllysine + Tetrahydrofolate <=> Dihydrolipoylprotein + 5,10-Methylenetetrahydrofolate + Ammonia (R04125, EC 2.1.2.10). Catalysed by glycine cleavage system T protein (aminomethyltransferase): gcvT (JI749_15970).
3) Dihydrolipoylprotein <=> Lipoylprotein. Dihydrolipoylprotein + NAD+ <=> Lipoylprotein + NADH + H+ (R03815, EC 1.8.1.4). Catalysed by dihydrolipoyl dehydrogenase: JI749_06880, lpdA.
4) From the substrate of step 2: Glycine + Tetrahydrofolate => Ammonia + 5,10-Methylenetetrahydrofolate. Glycine + Tetrahydrofolate + NAD+ <=> 5,10-Methylenetetrahydrofolate + Ammonia + CO2 + NADH + H+ (R01221, EC 1.4.1.27). Catalysed by glycine cleavage system P protein (glycine dehydrogenase) subunit 1: gcvPA; glycine cleavage system P protein (glycine dehydrogenase) subunit 2: gcvPB; dihydrolipoyl dehydrogenase: JI749_06880, lpdA; glycine cleavage system T protein (aminomethyltransferase): gcvT; glycine cleavage system H protein: gcvH (JI749_15975).

Further reactions:
  2-Oxoglutarate + Thiamin diphosphate => 3-Carboxy-1-hydroxypropyl-ThPP. 2-Oxoglutarate + Thiamin diphosphate <=> 3-Carboxy-1-hydroxypropyl-ThPP + CO2 (R00621, EC 1.2.4.2). Catalysed by 2-oxoglutarate dehydrogenase E1 component: JI749_06850.
  3-Carboxy-1-hydroxypropyl-ThPP + Enzyme N6-(lipoyl)lysine <=> [Dihydrolipoyllysine-residue succinyltransferase] S-succinyldihydrolipoyllysine + Thiamin diphosphate (R03316, EC 1.2.4.2). Catalysed by 2-oxoglutarate dehydrogenase E1 component: JI749_06850.
  [Dihydrolipoyllysine-residue succinyltransferase] S-glutaryldihydrolipoyllysine => Enzyme N6-(dihydrolipoyl)lysine + Glutaryl-CoA. Glutaryl-CoA + Enzyme N6-(dihydrolipoyl)lysine <=> CoA + [Dihydrolipoyllysine-residue succinyltransferase] S-glutaryldihydrolipoyllysine (R02571, EC 2.3.1.61). Catalysed by 2-oxoglutarate dehydrogenase E2 component (dihydrolipoamide succinyltransferase): odhB (JI749_06855).
  [Dihydrolipoyllysine-residue succinyltransferase] S-succinyldihydrolipoyllysine => Succinyl-CoA + Enzyme N6-(dihydrolipoyl)lysine. Succinyl-CoA + Enzyme N6-(dihydrolipoyl)lysine <=> CoA + [Dihydrolipoyllysine-residue succinyltransferase] S-succinyldihydrolipoyllysine (R02570, EC 2.3.1.61). Catalysed by 2-oxoglutarate dehydrogenase E2 component (dihydrolipoamide succinyltransferase): odhB.

Name of this pathway: Lipoic acid metabolism - Devosia oryziradicis
KEGG pathway doy00785
Class: Metabolism > Metabolism of cofactors and vitamins

Modules complete in this genome:
  Glycine cleavage system (M00621)
  Pyruvate oxidation, pyruvate => acetyl-CoA (M00307)
  Lipoic acid biosynthesis, plants and bacteria, octanoyl-ACP => dihydrolipoyl-E2/H (M00881)
